chorismate biosynthesis from 3-dehydroquinate

Organism: Solanum tuberosum
Source: PotatoCyc table of 20230103 (computationally predicted pathway/genome database)

Reactions in order:
1. 3-dehydroquinate => H2O + 3-dehydroshikimate (EC 4.2.1.10; 3-DEHYDROQUINATE-DEHYDRATASE-RXN)
   enzyme: 3-dehydroquinate dehydratase, encoded by Soltu.DM.01G022660, Soltu.DM.01G022690, Soltu.DM.07G011320, Soltu.DM.10G008120
2. H+ + 3-dehydroshikimate + NADPH => shikimate + NADP+ (EC 1.1.1.25; SHIKIMATE-5-DEHYDROGENASE-RXN)
   enzyme: shikimate dehydrogenase, encoded by Soltu.DM.01G022660, Soltu.DM.01G022690, Soltu.DM.06G034980, Soltu.DM.07G011320, Soltu.DM.10G008120
3. shikimate + ATP => H+ + shikimate 3-phosphate + ADP (EC 2.7.1.71; SHIKIMATE-KINASE-RXN)
   enzyme: shikimate kinase, encoded by Soltu.DM.04G023360
4. shikimate 3-phosphate + phosphoenolpyruvate => 5-enolpyruvoyl-shikimate 3-phosphate + phosphate (EC 2.5.1.19; 2.5.1.19-RXN)
   enzyme: 3-phosphoshikimate 1-carboxyvinyltransferase, encoded by Soltu.DM.01G031840, Soltu.DM.05G020760
5. 5-enolpyruvoyl-shikimate 3-phosphate => phosphate + chorismate (EC 4.2.3.5; CHORISMATE-SYNTHASE-RXN)
   enzyme: chorismate synthase, encoded by Soltu.DM.04G006160, Soltu.DM.04G018630

Genes (10): Soltu.DM.01G022660, Soltu.DM.01G022690, Soltu.DM.07G011320, Soltu.DM.10G008120, Soltu.DM.06G034980, Soltu.DM.04G023360, Soltu.DM.01G031840, Soltu.DM.05G020760, Soltu.DM.04G006160, Soltu.DM.04G018630

Identifier: PWY-6163
Pathway class: Chorismate Biosynthesis
Part of: chorismate biosynthesis I
Linked pathways: 3-dehydroquinate -> 3-dehydroquinate biosynthesis I
Evidence in the reference record: experimental

Summary (from the reference record of this pathway):
Background In this pathway chorismate is synthesized from 3-dehydroquinate. The pathway is found in prokaryotes (both bacteria and archaea) and several eukaryotes, including ascomycete fungi, apicomplexans, plants and algae [PMID 16963634]. However, it's starting point, 3-dehydroquinate, can be synthesized in different routes. In most microorganisms it is synthesized from D-erythrose 4-phosphate (see 3-dehydroquinate biosynthesis I), but the methanogens of the Euryarchaeota phylum utilize an alternative route [PMID 15182204] (see 3-dehydroquinate biosynthesis II (archaea)). Chorismate is an intermediate in the synthesis of the three aromatic amino acids: L-phenylalanine, L-tyrosine and L-tryptophan. These amino acids serve as substrates in other pathways for secondary metabolites such as alkaloids, flavonoids, lignin, coumarin, indole derivatives and other phenolic compounds [PMID 22296303]. Shikimate is an important intermediate in the chorismate biosynthetic pathway. It was first isolated from Japanese star anise. Shikimate is used for the production of some antiviral drugs used to halt the spread of the flu virus, but as a biosynthetic intermediate, it is usually not found in high concentrations in organisms. Shikimate can be easily harvested from the needles of several species of pine trees, and biosynthetic pathways in Escherichia coli have been enhanced to obtain sufficient amounts of the metabolite for commercial use. About this Pathway 3-deoxy-d-arabino-heptulosonate 7-phosphate synthase (DAHP synthase) catalyzes the condensation of phosphoenolpyruvate and D-erythrose 4-phosphate to form 3-deoxy-D-arabino-heptulosonate 7-phosphate (DAHP). It is a crucial enzyme that controls flux through the chorismate pathway in plants [PMID 22296303]. Three different isoforms of the enzyme encoded by aroF, aroG and aroH are expressed in Escherichia coli and these enzymes are subject to feedback inhibition by the aromatic amino acids produced [PMID 4884590]. 3-dehydroquinate synthase catalyzes the transformation of DAHP to 3-dehydroquinate (DHQ). While this reaction requires NAD as a cofactor, there is no net use of NAD as the reaction regenerates it. 3-dehydroquinate dehydratase hydrolyzes DHQ to 3-dehydroshikimate which is subsequently reduced to shikimate by shikimate dehydrogenase. Shikimate kinase catalyzes the fifth reaction in chorismate biosynthesis. The kinase forms a complex with the bifunctional DAHP synthase-chorismate mutase enzyme. The complex may serve as a regulatory unit [PMID 170268]. 5-enolpyruvoylshikimate-3-phosphate synthase catalyzes the penultimate step in chorismate biosynthesis. The synthase is activated by ammonium ions and exhibits allosteric behavior. Glyphosate (N-phosphonomethyl glycine) acts as a competitive inhibitor with respect to PEP and as a partial uncompetitive inhibitor with respect to shikimate 3-P [PMID 3111378, 7744055, 7589547]. Chorismate synthase acts in the shikimate pathway. It catalyses the conversion of 5-enolpyruvylshikimate 3-phosphate into chorismate, the key branch-point intermediate in aromatic biosynthesis.
